GMP biosynthesis in Pseudidiomarina tainanensis

Class: Purine metabolism. Proteins placed by automatic annotation (unreviewed entries).

Sub-pathway: GMP from XMP (L-Gln route)
Step 1 of 1: GMP synthase (glutamine-hydrolyzing) (EC 6.3.5.2). Genes: guaA (SAMN04488070_2137, A0A1I6HUU6), guaA (DET45_1095, A0A317Q6S8)
  XMP + L-glutamine + ATP + H2O = GMP + L-glutamate + AMP + diphosphate + 2 H(+) [RHEA:11680]
